Sulfur metabolism - Rhodoblastus sp. SSC7
KEGG pathway rhj00920
Organism: Rhodoblastus sp. SSC7 (Prokaryotes > Bacteria > Alphaproteobacteria > Rhodoblastus)
Projected from a reference pathway through KEGG orthologs, so not all of it need apply to this organism.
Class: Metabolism > Energy metabolism

Sulfur is an essential element for life and the metabolism of organic sulfur compounds plays an important role in the global sulfur cycle. Sulfur occurs in various oxidation states ranging from +6 in sulfate to -2 in sulfide (H2S). Sulfate reduction can occur in both an energy consuming assimilatory pathway and an energy producing dissimilatory pathway. The assimilatory pathway, which is found in a wide range of organisms, produces reduced sulfur compounds for the biosynthesis of S-containing amino acids and does not lead to direct excretion of sulfide. In the dissimilatory pathway, which is restricted to obligatory anaerobic bacterial and archaeal lineages, sulfate (or sulfur) is the terminal electron acceptor of the respiratory chain producing large quantities of inorganic sulfide. Both pathways start from the activation of sulfate by reaction with ATP to form adenylyl sulfate (APS). In the assimilatory pathway APS is converted to 3'-phosphoadenylyl sulfate (PAPS) and then reduced to sulfite, and sulfite is further reduced to sulfide by the assimilatory sulfite reductase. In the dissimilatory pathway APS is directly reduced to sulfite, and sulfite is further reduced to sulfide by the dissimilatory sulfite reductase. The capacity for oxidation of sulfur is quite widespread among bacteria and archaea, comprising phototrophs and chemolithoautotrophs. The SOX (sulfur-oxidation) system is a well-known sulfur oxidation pathway and is found in both photosynthetic and non-photosynthetic sulfur-oxidizing bacteria. Green sulfur bacteria and purple sulfur bacteria carry out anoxygenic photosynthesis with reduced sulfur compounds such as sulfide and elemental sulfur, as well as thiosulfate (in some species with the SOX system), as the electron donor for photoautotrophic growth. In some chemolithoautotrophic sulfur oxidizers (such as Thiobacillus denitrificans), it has been suggested that dissimilatory sulfur reduction enzymes operate in the reverse direction, forming a sulfur oxidation pathway from sulfite to APS and then to sulfate.

Cysteine biosynthesis, serine => cysteine (module M00021, complete in this genome)
1) L-Serine => O-Acetyl-L-serine. L-Serine + Acetyl-CoA <=> O-Acetyl-L-serine + CoA (R00586, EC 2.3.1.30). Catalysed by serine O-acetyltransferase: cysE (HZY79_10045).
2) O-Acetyl-L-serine + Hydrogen sulfide => L-Cysteine. O-Acetyl-L-serine + Hydrogen sulfide <=> L-Cysteine + Acetate (R00897, EC 2.5.1.47). Catalysed by cysteine synthase: cysK (HZY79_01460), HZY79_12800.

Dimethylsulfoniopropionate (DMSP) degradation, demethylation pathway, DMSP => methanethiol (module M00990, partly present)
1) S,S-Dimethyl-beta-propiothetin => 3-(Methylthio)propanoate. Reaction R10333. No gene is listed for this step.
2) 3-(Methylthio)propanoate => 3-(Methylthio)propanoyl-CoA. ATP + 3-(Methylthio)propanoate + CoA <=> AMP + Diphosphate + 3-(Methylthio)propanoyl-CoA (R10820, EC 6.2.1.44). Catalysed by 3-(methylthio)propionyl---CoA ligase: HZY79_08660, HZY79_15235.
3) 3-(Methylthio)propanoyl-CoA => 3-(Methylthio)acryloyl-CoA. 3-(Methylthio)propanoyl-CoA + Acceptor <=> 3-(Methylthio)acryloyl-CoA + Reduced acceptor (R11130, EC 1.3.99.41). Catalysed by 3-(methylsulfanyl)propanoyl-CoA dehydrogenase: HZY79_15940, HZY79_02780.
4) 3-(Methylthio)acryloyl-CoA => Methanethiol + Acetaldehyde. Reaction R10936. No gene is listed for this step.

Further reactions
* Thiosulfate => Sulfate. Thiosulfate + 5 H2O + 8 Ferricytochrome c <=> 2 Sulfate + 8 Ferrocytochrome c + 10 H+ (R10151). Catalysed by sulfur-oxidizing protein SoxY: soxZ (HZY79_02020).
* Hydrogen sulfide => Sulfur. Hydrogen sulfide + 2 Ferricytochrome c <=> Sulfur + 2 Ferrocytochrome c + 2 H+ (R09499, EC 1.8.2.3). Catalysed by sulfide dehydrogenase [flavocytochrome c] flavoprotein chain: HZY79_02030; cytochrome subunit of sulfide dehydrogenase: HZY79_02025.
* O-Succinyl-L-homoserine + Hydrogen sulfide => Succinate + L-Homocysteine. O-Succinyl-L-homoserine + Hydrogen sulfide <=> L-Homocysteine + Succinate (R01288, EC 2.5.1.48, 2.5.1.-). Catalysed by cystathionine gamma-synthase: HZY79_04275; O-succinylhomoserine sulfhydrylase: HZY79_00135.
* Hydrogen sulfide => Polysulfide. n Hydrogen sulfide + n Quinone <=> Polysulfide + n Hydroquinone (R10152, EC 1.8.5.4). Catalysed by sulfide:quinone oxidoreductase: HZY79_10020.
* Thiosulfate => Sulfite. Thiosulfate + Cyanide ion <=> Sulfite + Thiocyanate (R01931, EC 2.8.1.1). Catalysed by thiosulfate/3-mercaptopyruvate sulfurtransferase: sseA (HZY79_12820).
* L-Homoserine => O-Succinyl-L-homoserine. Succinyl-CoA + L-Homoserine <=> CoA + O-Succinyl-L-homoserine (R01777, EC 2.3.1.46). Catalysed by homoserine O-acetyltransferase/O-succinyltransferase: HZY79_05430, HZY79_12490.

Other genes on the map
* HZY79_05360: ATP-binding cassette domain-containing protein [K10831; EC 7.6.2.7]
* HZY79_10800: ABC transporter substrate-binding protein [K15553]
* HZY79_01780: ABC transporter permease [K15554]
* HZY79_10795: ABC transporter permease [K15554]
* HZY79_01775: ABC transporter ATP-binding protein [K15555; EC 7.6.2.14]

Compounds on the reference map, across all species
Acetate; Succinate; 3'-Phosphoadenylyl sulfate; Adenosine 3',5'-bisphosphate; Sulfate; L-Serine; Acetaldehyde; Sulfur; Sulfite; L-Cysteine; L-Homocysteine; Adenylyl sulfate; Taurine; L-Homoserine; Hydrogen sulfide; Thiosulfate; Methanethiol; Dimethyl sulfide; O-Acetyl-L-serine; O-Succinyl-L-homoserine; Trithionate; Tetrathionate; 2-(Methylthio)ethanesulfonate; S,S-Dimethyl-beta-propiothetin; 3-(Methylthio)propanoate; Dimethyl sulfone; Dimethyl sulfoxide; Methanesulfonic acid; Alkanesulfonate; S-Sulfanylglutathione; Polysulfide; 3-(Methylthio)propanoyl-CoA; 3-(Methylthio)acryloyl-CoA; Protein-trisulfide

Modules complete in this genome
* Cysteine biosynthesis, serine => cysteine (M00021)
* Sulfide oxidation, sulfide => sulfur (M00985)

Related pathways
* Glycine, serine and threonine metabolism; Cysteine and methionine metabolism; Methane metabolism
